A KEGG organism pathway
Organism: Agrobacterium fabrum (Prokaryotes > Bacteria > Alphaproteobacteria > Agrobacterium)
The steps and any description are KEGG's general ones. This genome's genes are matched to them by orthology.

Genes
* recJ (Atu1586): single-stranded-DNA-specific exonuclease [K07462; EC 3.1.-.-]
* ssb (Atu1512): single-strand DNA binding protein [K03111]
* Atu0073: recF-like protein [K03629]
* recO (Atu1039): DNA repair protein RecO [K03584]
* recR (Atu0093): Recombination protein [K06187]
* recA (Atu1874): RecA protein [K03553]
* polA (Atu0110): DNA polymerase I [K02335; EC 2.7.7.7]
* ruvA (Atu3723): Holliday junction DNA helicase RuvA [K03550]
* ruvB (Atu3722): Holliday junction DNA helicase RuvB [K03551; EC 5.6.2.4]
* ruvC (Atu3724): Holliday Junction Resolvase RuvC [K01159; EC 3.1.21.10]
* recG (Atu1780): ATP-dependent DNA helicase [K03655; EC 5.6.2.4]
* dnaE (Atu1292): DNA polymerase III, alpha chain [K02337; EC 2.7.7.7]
* dnaN (Atu0301): DNA polymerase III, beta chain [K02338; EC 2.7.7.7]
* Atu0096: DNA polymerase III [K02343; EC 2.7.7.7]
* Atu2750: conserved hypothetical protein [K02340; EC 2.7.7.7]
* holB (Atu1497): DNA polymerase III, delta prime subunit [K02341; EC 2.7.7.7]
* dnaQ (Atu0005): DNA polymerase III, epsilon chain [K02342; EC 2.7.7.7]
* Atu2077: DNA polymerase III [K02342; EC 2.7.7.7]
* Atu3090: polymerase epsilon subunit [K02342; EC 2.7.7.7]
* holC (Atu1111): DNA polymerase III subunit chi [K02339; EC 2.7.7.7]
* priA (Atu2627): primosomal protein N' [K04066; EC 5.6.2.4]

This pathway is Homologous recombination - Agrobacterium fabrum.
KEGG pathway atu03440
Class: Genetic Information Processing > Replication and repair
